# Histidine metabolism - Mycobacterium simiae
KEGG pathway msim00340
Organism: Mycobacterium simiae (Prokaryotes > Bacteria > Actinomycetota > Mycobacterium)
Genes are placed on KEGG's reference pathway by orthology. The organism may not use every step.
Class: Metabolism > Amino acid metabolism

## Histidine biosynthesis, PRPP => histidine (module M00026, complete in this genome)
1) 5-Phospho-alpha-D-ribose 1-diphosphate <=> 1-(5-Phospho-D-ribosyl)-ATP. 1-(5-Phospho-D-ribosyl)-ATP + Diphosphate <=> ATP + 5-Phospho-alpha-D-ribose 1-diphosphate (R01071, EC 2.4.2.17). Catalysed by ATP phosphoribosyltransferase: hisG (MSIM_47070).
2) 1-(5-Phospho-D-ribosyl)-ATP => Phosphoribosyl-AMP. 1-(5-Phospho-D-ribosyl)-ATP + H2O <=> Phosphoribosyl-AMP + Diphosphate (R04035, EC 3.6.1.31). Catalysed by phosphoribosyl-ATP pyrophosphohydrolase: hisE (MSIM_47060).
3) Phosphoribosyl-AMP => 5-(5-Phospho-D-ribosylaminoformimino)-1-(5-phosphoribosyl)-imidazole-4-carboxamide. Phosphoribosyl-AMP + H2O <=> 5-(5-Phospho-D-ribosylaminoformimino)-1-(5-phosphoribosyl)-imidazole-4-carboxamide (R04037, EC 3.5.4.19). Catalysed by phosphoribosyl-AMP cyclohydrolase: hisI (MSIM_00940).
4) 5-(5-Phospho-D-ribosylaminoformimino)-1-(5-phosphoribosyl)-imidazole-4-carboxamide <=> N-(5'-Phospho-D-1'-ribulosylformimino)-5-amino-1-(5''-phospho-D-ribosyl)-4-imidazolecarboxamide (R04640, EC 5.3.1.16). Catalysed by phosphoribosyl isomerase A: priA_1 (MSIM_00970).
5) N-(5'-Phospho-D-1'-ribulosylformimino)-5-amino-1-(5''-phospho-D-ribosyl)-4-imidazolecarboxamide => D-erythro-1-(Imidazol-4-yl)glycerol 3-phosphate. N-(5'-Phospho-D-1'-ribulosylformimino)-5-amino-1-(5''-phospho-D-ribosyl)-4-imidazolecarboxamide + L-Glutamine <=> D-erythro-1-(Imidazol-4-yl)glycerol 3-phosphate + 1-(5'-Phosphoribosyl)-5-amino-4-imidazolecarboxamide + L-Glutamate (R04558, EC 4.3.2.10). Catalysed by imidazole glycerol-phosphate synthase subunit HisF: hisF (MSIM_00950); imidazole glycerol-phosphate synthase subunit HisH: hisH (MSIM_00980).
6) D-erythro-1-(Imidazol-4-yl)glycerol 3-phosphate => 3-(Imidazol-4-yl)-2-oxopropyl phosphate. D-erythro-1-(Imidazol-4-yl)glycerol 3-phosphate <=> 3-(Imidazol-4-yl)-2-oxopropyl phosphate + H2O (R03457, EC 4.2.1.19). Catalysed by imidazoleglycerol-phosphate dehydratase: hisB (MSIM_00990).
7) 3-(Imidazol-4-yl)-2-oxopropyl phosphate <=> L-Histidinol phosphate. L-Histidinol phosphate + 2-Oxoglutarate <=> 3-(Imidazol-4-yl)-2-oxopropyl phosphate + L-Glutamate (R03243, EC 2.6.1.9). Catalysed by histidinol-phosphate aminotransferase: hisC (MSIM_01000), MSIM_15470, pat (MSIM_26310), MSIM_45390.
8) L-Histidinol phosphate => L-Histidinol. L-Histidinol phosphate + H2O <=> L-Histidinol + Orthophosphate (R03013, EC 3.1.3.15). Catalysed by histidinol-phosphatase: MSIM_10800.
9) L-Histidinol => L-Histidinal. L-Histidinol + NAD+ <=> L-Histidinal + NADH + H+ (R03012, EC 1.1.1.23). Catalysed by histidinol dehydrogenase: hisD (MSIM_01010).
10) L-Histidinal => L-Histidine. L-Histidinal + H2O + NAD+ <=> L-Histidine + NADH + H+ (R01163, EC 1.1.1.23). Catalysed by histidinol dehydrogenase: hisD.

## Ergothioneine biosynthesis, bacteria, histidine => ergothioneine (module M01062, complete in this genome)
1) L-Glutamate + L-Cysteine => gamma-L-Glutamyl-L-cysteine. ATP + L-Glutamate + L-Cysteine <=> ADP + Orthophosphate + gamma-L-Glutamyl-L-cysteine (R00894, EC 6.3.2.2). Catalysed by glutamate---cysteine ligase: egtA (MSIM_27460).
2) New starting compound: L-Histidine => Hercynine. L-Histidine + 3 S-Adenosyl-L-methionine + H+ <=> Hercynine + 3 S-Adenosyl-L-homocysteine (R01169, EC 2.1.1.44). Catalysed by L-histidine Nalpha-methyltransferase: egtD (MSIM_27490).
3) gamma-L-Glutamyl-L-cysteine + Hercynine => gamma-L-Glutamyl-S-(hercyn-2-yl)-L-cysteine S-oxide. Hercynine + gamma-L-Glutamyl-L-cysteine + Oxygen <=> gamma-L-Glutamyl-S-(hercyn-2-yl)-L-cysteine S-oxide + H2O (R11013, EC 1.14.99.50). Catalysed by gamma-glutamyl hercynylcysteine S-oxide synthase: egtB (MSIM_27470).
4) gamma-L-Glutamyl-S-(hercyn-2-yl)-L-cysteine S-oxide => S-(Hercyn-2-yl)-L-cysteine S-oxide. gamma-L-Glutamyl-S-(hercyn-2-yl)-L-cysteine S-oxide + H2O <=> S-(Hercyn-2-yl)-L-cysteine S-oxide + L-Glutamate (R11021, EC 3.5.1.118). Catalysed by gamma-glutamyl hercynylcysteine S-oxide hydrolase: egtC (MSIM_27480).
5) S-(Hercyn-2-yl)-L-cysteine S-oxide => Ergothioneine. S-(Hercyn-2-yl)-L-cysteine S-oxide + Reduced acceptor <=> Ergothioneine + Pyruvate + Ammonia + Acceptor (R11023, EC 4.4.1.36). Catalysed by hercynylcysteine S-oxide lyase: egtE (MSIM_27500).

## Further reactions
  Imidazole-4-acetaldehyde => Imidazole-4-acetate. Imidazole-4-acetaldehyde + NAD+ + H2O <=> Imidazole-4-acetate + NADH + H+ (R04065, EC 1.2.1.3). Catalysed by aldehyde dehydrogenase (NAD+): MSIM_10390, MSIM_20520, MSIM_21740, MSIM_22290, aldA_1 (MSIM_30250), MSIM_35080, aldA_2 (MSIM_35440), MSIM_37920, MSIM_38480, MSIM_40940, MSIM_43510.
  N-Methylhistamine => Methylimidazole acetaldehyde. N-Methylhistamine + H2O + Oxygen <=> Methylimidazole acetaldehyde + Ammonia + Hydrogen peroxide (R04674, EC 1.4.3.4). Catalysed by monoamine oxidase: aofH (MSIM_11190), MSIM_37680.

## Modules complete in this genome
  Histidine biosynthesis, PRPP => histidine (M00026)
  Ergothioneine biosynthesis, bacteria, histidine => ergothioneine (M01062)
